KDO(2)-lipid A biosynthesis in Methylocystis parvus

Class: Glycolipid biosynthesis. Proteins placed by automatic annotation (unreviewed entries).

Other members. Genes: acpP (F7D14_05910, A0A6B8M3X3)
